Organism: Bathycoccus prasinos. Proteins placed by automatic annotation (unreviewed entries).

Member: 2-methoxy-6-polyprenyl-1,4-benzoquinol methylase (EC 2.1.1.201). Genes: COQ5 (Bathy01g03670, K8EXR2)
  a 2-methoxy-6-(all-trans-polyprenyl)benzene-1,4-diol + S-adenosyl-L-methionine = a 5-methoxy-2-methyl-3-(all-trans-polyprenyl)benzene-1,4-diol + S-adenosyl-L-homocysteine + H(+) [RHEA:28286]
Member: 3-demethylubiquinol 3-O-methyltransferase (EC 2.1.1.64); polyprenyldihydroxybenzoate methyltransferase (EC 2.1.1.114). Genes: COQ3 (Bathy10g03550, K8EJA9)
  a 3-demethylubiquinol + S-adenosyl-L-methionine = a ubiquinol + S-adenosyl-L-homocysteine + H(+) [RHEA:44380]
  a 3-demethylubiquinone + S-adenosyl-L-methionine = a ubiquinone + S-adenosyl-L-homocysteine [RHEA:81215]
  a 3,4-dihydroxy-5-(all-trans-polyprenyl)benzoate + S-adenosyl-L-methionine = a 4-hydroxy-3-methoxy-5-(all-trans-polyprenyl)benzoate + S-adenosyl-L-homocysteine + H(+) [RHEA:44452]
Member: 4-hydroxybenzoate polyprenyltransferase (EC 2.5.1.39). Genes: Bathy12g01310 (K8EM64)
  an all-trans-polyprenyl diphosphate + 4-hydroxybenzoate = a 4-hydroxy-3-(all-trans-polyprenyl)benzoate + diphosphate [RHEA:44504]

Pathway: ubiquinone biosynthesis (cofactor biosynthesis) in Bathycoccus prasinos.
